L-tyrosine biosynthesis in Pullulanibacillus pueri

Class: Amino-acid biosynthesis. Proteins placed by automatic annotation (unreviewed entries).

Sub-pathway: (4-hydroxyphenyl)pyruvate from prephenate (NAD(+) route)
Step 1 of 1: prephenate dehydrogenase (EC 1.3.1.12). Genes: tyrA (GCM10007096_13140, A0A8J2ZUC6)
  prephenate + NAD(+) = 3-(4-hydroxyphenyl)pyruvate + CO2 + NADH [RHEA:13869]
